One subsystem of Gut microbiome atlas model msp_1478, a genome-scale metabolic model of unclassified Lachnospiraceae (metagenomic species pangenome msp_1478): 14 reactions.
The model file names no subsystems; reactions are grouped by the subsystem or pathway that their identifiers have in BiGG, VMH, KEGG or MetaCyc, so a group may be only a fragment of its pathway.

reaction | equation | compartment | EC | gene rule | PMID
5-Aminolevulinate hydro-lyase(adding 5-aminolevulinate and | 2 5-Aminolevulinate -> 2 H2O + H+ + Porphobilinogen | cytosol | 4.2.1.24 | - | -
Porphobilinogen ammonia-lyase (polymerizing) | H2O + 4 Porphobilinogen -> 4 NH3 + Hydroxymethylbilane | cytosol | 2.5.1.61, 4.3.1.8 | - | -
Hydroxymethylbilane hydro-lyase(cyclizing) | Hydroxymethylbilane <-> H2O + UroporphyrinogenIII | cytosol | 4.2.1.75 | - | -
S-Adenosyl-L-methionine:uroporphyrin-III C-methyltransferase | 2 S-Adenosyl-L-methionine + UroporphyrinogenIII <-> 2 S-Adenosyl-homocysteine + 2 H+ + Precorrin 2 | cytosol | 2.1.1.107 | - | -
(S)-4-Amino-5-oxopentanoate 4,5-aminomutase | 5-Aminolevulinate <-> L-Glutamate1-semialdehyde | cytosol | 5.4.3.8 | - | -
L-glutamate-semialdehyde: NADP+ | NADPH + H+ + L-Glutamyl-tRNA-Glu <-> NADP + L-Glutamate1-semialdehyde + tRNA-Glu | cytosol | 1.2.1.70 | - | -
L-Glutamate:tRNA(Glu) ligase (AMP-forming) | ATP + L-Glutamate + H+ + tRNA-Glu -> PPi + AMP + L-Glutamyl-tRNA-Glu | cytosol | 6.1.1.17, 6.1.1.24 | - | -
S-Adenosyl-L-methionine:uroporphyrin-III C-methyltransferase | 2 H+ + Siroheme -> Sirohydrochlorin + Fe2+ | cytosol | 4.99.1.4 | - | -
S-Adenosyl-L-methionine:uroporphyrin-III C-methyltransferase | NADH + H+ + Sirohydrochlorin -> NAD + Precorrin 2 | cytosol | 1.3.1.76, 2.1.1.107 | - | -
Protoporphyrin ferro-lyase | Protoporphyrin + Fe2+ -> Heme + 2 H+ | cytosol | 4.99.1.1 | - | -
precorrin-6Y:NADP+ oxidoreductase | NADP + Precorrin 6B <-> NADPH + H+ + Precorrin 6A | cytosol | 1.3.1.54 | - | -
precorrin-6A reductase | NADPH + H+ + Cobalt-precorrin 6 <-> NADP + Cobalt-precorrin 6B | cytosol | 1.3.1.54 | - | -
coproporphyrinogen-III:S-adenosyl-L-methionine | 2 S-Adenosyl-L-methionine + CoproporphyrinogenIII <-> 2 CO2 + 2 L-Methionine + ProtoporphyrinogenIX + 2 5'-Deoxyadenosine | cytosol | 1.3.99.22 | - | -
rxn07586 | H+ + Acetaldehyde + Cobalt-precorrin 5B -> H2O + Cobalt-precorrin 5 | cytosol | 3.7.1.12 | - | -

Subsystem: Porphyrin and chlorophyll metabolism